# Glutamate dehydrogenase 1, mitochondrial (Glud1, UniProt P26443)

Organism: Mus musculus
EC: 1.4.1.3
Copies in the complex: 6

## Function
Mitochondrial glutamate dehydrogenase that converts L-glutamate into alpha-ketoglutarate. Plays a key role in glutamine anaplerosis by producing alpha-ketoglutarate, an important intermediate in the tricarboxylic acid cycle. May be involved in learning and memory reactions by increasing the turnover of the excitatory neurotransmitter glutamate.

## Reactions catalysed
L-Glutamic acid + Water + NAD => Oxoglutaric acid + Ammonia + NADH